Glycerophospholipid metabolism in Corynebacterium occultum

Class: Membrane lipid metabolism. Proteins placed by automatic annotation (unreviewed entries).

Member: glycerol-3-phosphate dehydrogenase [NAD(P)(+)] (EC 1.1.1.94); glycerol-3-phosphate dehydrogenase (NAD(+)) (EC 1.1.1.8). Genes: gpsA (COCCU_06320, A0A6B8VSR6)
  sn-glycerol 3-phosphate + NAD(+) = dihydroxyacetone phosphate + NADH + H(+) [RHEA:11092]
  sn-glycerol 3-phosphate + NADP(+) = dihydroxyacetone phosphate + NADPH + H(+) [RHEA:11096]
